Gluconeogenesis in Wenxinia saemankumensis

Class: Carbohydrate biosynthesis. Proteins placed by automatic annotation (unreviewed entries).

Member: glucose-6-phosphate isomerase (EC 5.3.1.9). Genes: pgi (SAMN05444417_0111, A0A1M5ZZT9)
  alpha-D-glucose 6-phosphate = beta-D-fructose 6-phosphate [RHEA:11816]
Member: triose-phosphate isomerase (EC 5.3.1.1). Genes: SAMN05444417_0058 (A0A1M5ZY50), tpiA (SAMN05444417_1514, A0A1M6D4Y7)
  D-glyceraldehyde 3-phosphate = dihydroxyacetone phosphate [RHEA:18585]
Member: phosphoenolpyruvate carboxykinase (ATP) (EC 4.1.1.49). Genes: pckA (SAMN05444417_1965, A0A1M6EEN8)
  oxaloacetate + ATP = phosphoenolpyruvate + ADP + CO2 [RHEA:18617]
Member: pyruvate carboxylase (EC 6.4.1.1). Genes: SAMN05444417_2891 (A0A1M6GRZ3)
  hydrogencarbonate + pyruvate + ATP = oxaloacetate + ADP + phosphate + H(+) [RHEA:20844]
